Organism: Ficus carica

Inferred computationally, by protein orthology, from the curated rice pathway; names of forms and residue numbers follow that pathway's proteins.

Steps, following the curated links (steps without a link are placed after those that make their inputs):

1. dihydroneopterin aldolase
Reaction: dihydroneopterin -> glycolaldehyde + 6-hydroxymethyl-dihydropterin
Takes place in: cytosol
Catalyst: FCD_00017308, dihydroneopterin aldolase activity (EC 4.1.2.25)
Where:
  dihydroneopterin = 7,8-dihydroneopterin
Followed by: step 2

2. 2-amino-4-hydroxy-6-hydroxymethyldihydropteridine pyrophosphokinase
Reaction: 6-hydroxymethyl-dihydropterin + ATP -> 2-amino-4-hydroxy-6-hydroxymethyl-7,8-dihydropteridine diphosphate + AMP
Takes place in: cytosol
Catalyst: FCD_00008048, 2-amino-4-hydroxy-6-hydroxymethyldihydropteridine diphosphokinase activity (EC 2.7.6.3)
Where:
  2-amino-4-hydroxy-6-hydroxymethyl-7,8-dihydropteridine diphosphate = (2-amino-4-hydroxy-7,8-dihydropteridin-6-yl)methyl trihydrogen diphosphate
Followed by: step 3

3. Dihydropteroate synthase
Reaction: ABENZ + 2-amino-4-hydroxy-6-hydroxymethyl-7,8-dihydropteridine diphosphate -> 7,8-dihydropteroate + PPi
Takes place in: cytosol
Catalyst: FCD_00008048, dihydropteroate synthase activity (EC 2.5.1.15)
Where:
  ABENZ = 4-aminobenzoic acid
  7,8-dihydropteroate = 7,8-dihydropteroic acid

4. dihydrofolate reductase
Reaction: DHF + NADPH + H+ -> NADP+ + THF
Takes place in: cytosol
Catalyst: FCD_00008940, dihydrofolate reductase activity (EC 1.5.1.3)
Where:
  DHF = dihydrofolate(2-)
  THF = (6S)-5,6,7,8-tetrahydrofolate(2-)
Followed by: step 6, step 5
Leads on, in another pathway, to: Glycine hydroxymethyltransferase; Glycine hydroxymethyltransferase II

5. tetrahydrofolate synthase
Reaction: ATP + L-Glu + THF -> ADP + Pi + THF-L-glutamate
Takes place in: cytosol
Catalyst: tetrahydrofolate synthase, tetrahydrofolylpolyglutamate synthase activity (EC 6.3.2.17)
Where:
  L-Glu = L-glutamate(1-)
  THF-L-glutamate = 5,6,7,8-tetrahydrofolyl-L-glutamic acid
  tetrahydrofolate synthase = any of Homologues of folylpolyglutamate synthetase (LOC_OS10G35940.1), FCD_00005009
  Homologues of folylpolyglutamate synthetase (LOC_OS10G35940.1) = any of FCD_00015779, FCD_00015780

6. folylpolyglutamate synthetase
Reaction: ATP + a tetrahydrofolate polyglutamate + L-Glu -> ADP + Pi + a tetrahydrofolate polyglutamate
Takes place in: cytosol
Catalyst: tetrahydrofolate synthase, tetrahydrofolylpolyglutamate synthase activity (EC 6.3.2.17)
Follows, from another pathway: Glycine hydroxymethyltransferase

7. an N10-formyl-tetrahydrofolate+ADP+phosphate->a tetrahydrofolate polyglutamate+ATP+formate
Reaction: an N10-formyl-tetrahydrofolate + ADP + Pi -> a tetrahydrofolate polyglutamate + ATP + HCOOH
Takes place in: cytosol
Catalyst: FCD_00021872
Where:
  HCOOH = formate

Members (7): FCD_00005009, FCD_00008048, FCD_00008940, FCD_00015779, FCD_00015780, FCD_00017308, FCD_00021872

These steps make up the pathway: Tetrahydrofolate biosynthesis II
Plant Reactome R-FCR-1119523; GO: tetrahydrofolate biosynthetic process (GO:0046654)

Parent pathway: Cofactor biosyntheses